Protein modification > ADP-ribosylation > protein ADP-ribosyltransferase (PARP)
Tarenaya hassleriana, MapMan bin assignment (PLAZA 5.0)

Identifier: 18.5.1
Parent bin: Protein modification > ADP-ribosylation

Genes assigned to this bin (3):
- THA.LOC104799546
- THA.LOC104800882
- THA.LOC104801277
